A KEGG organism pathway
Organism: Varibaculum cambriense (Prokaryotes > Bacteria > Actinomycetota > Varibaculum)
Genes are placed on KEGG's reference pathway by orthology. The organism may not use every step.

Genes
- CYK25_000755: exonuclease domain-containing protein [K02342; EC 2.7.7.7]
- CYK25_003135: DEDD exonuclease domain-containing protein [K02342; EC 2.7.7.7]
- dnaE (CYK25_006970): DNA polymerase III subunit alpha [K02337; EC 2.7.7.7]
- dnaE (CYK25_008810): DNA polymerase III subunit alpha [K02337; EC 2.7.7.7]
- CYK25_000135: DNA polymerase III subunit delta' [K02341; EC 2.7.7.7]
- CYK25_002425: DNA polymerase III subunit delta [K02340; EC 2.7.7.7]
- CYK25_000025: single-stranded DNA-binding protein [K03111]
- CYK25_009040: single-stranded DNA-binding protein [K03111]
- CYK25_002825: ribonuclease HII [K03470; EC 3.1.26.4]
- polA (CYK25_004230): DNA polymerase I [K02335; EC 2.7.7.7]
- CYK25_006400: NAD-dependent DNA ligase LigA [K01972; EC 6.5.1.2]

This pathway is DNA replication - Varibaculum cambriense.
KEGG pathway vcb03030
Class: Genetic Information Processing > Replication and repair
